# AT4G18450 targets

Organism: Arabidopsis thaliana
Source: PlantRegMap
Method: promoter motif matches that lie in conserved elements or pass the FunTFBS conservation filter

Targets with a functional binding site (FunTFBS) (493):
PUB49, SOS5, AK-LYS1, PEX19-2, AT5G38840, AT5G44450, E2F3, AT1G05136, PnsL2, AT1G62333, RPB5E, PSAH2, GCL2, AT4G15830, AT1G71740, AT3G10680, AT4G35730, AT2G36240, AT2G35040, AAT, AT1G20065, NAF1, AT4G14145, AT3G52130, AT1G21528,
TRI, AT4G13720, AT1G14345, MEKK1, RIBA2, AT5G07760, AT5G65550, AT2G37585, ORP1A, AT1G08845, PI-4KBETA2, IDH-V, AT1G71730, AT5G27400, UCH1, RLK, AT5G45700, AT3G46750, AT4G00895, AT4G31150, AT3G62810, PERK7, AT5G56940, AT2G37310, AT5G16470,
TIM13, AT5G55380, AT5G57890, OTP43, AT5G57290, AT5G63010, AT4G30845, NFD1, AT1G31790, TAFII15, CPSF73-II, DRB4, AT4G29120, ATL43, AT2G45685, AT2G44730, AT4G39600, AT2G13422, PPa3, emb2737, BIO2, AT3G02790, AT3G20365, RPS14, ORA59,
AT2G17972, HIT3, APG10, SDH2-3, AT3G50190, AT1G01930, VFB1, CNGC18, RRP41L, SAR3, RIN1, AT4G33905, RLK902, AT1G58983, AT1G03540, AT5G02870, ELP2, AT1G52510, SIB1, AT1G31840, SUC2, AT5G67200, SAD2, UBP7, EMB93,
AT1G77170, AT1G23890, AT1G62970, AT1G14810, PRMT10, AT4G19150, NF-YC4, OTC, AT5G14530, SAUR21, AT1G77480, AT2G33140, LCBK1, AT4G10750, AT4G04614, HDA15, AT5G63390, ZPR3, AT1G34020, AT4G26490, AP1, AT5G65445, AT3G22100, AT5G19900, AT1G21160,
AT3G01820, AT5G16220, AT5G65615, AT3G49930, AT1G20480, AT2G25200, AT1G59359, AT3G48620, AT1G21000, PAB2, AT5G17270, AT2G19630, MYB77, NRPC2, GPAT6, AT1G47900, HAP6, AT2G31920, AT5G59060, PP2-B8, AT1G23700, AT5G56140, AT2G16760, CYP97A3, emb1974,
AT2G35945, AT3G07522, PABN1, emb2734, AT1G73940, AT5G46910, AT1G04720, ANT1, AT2G23118, AT2G31018, AT5G27410, AT1G16650, AT3G06470, DRH1, AT5G59070, SULA, AT5G37310, ERL2, AT2G43140, AT5G14850, PAP15, NAP7, AT5G18255, AT1G24050, AT1G53785,
AT2G37320, AT5G22340, AT1G12800, AT4G18205, AT3G02740, AT3G52860, AT4G25210, AT5G07900, AT4G18230, AT3G19630, AT3G63400, ABR1, AT3G57570, NOXY38, CYCP4;1, UCP3, AT5G66240, cICDH, AT3G26580, 2-Cys Prx B, AT4G21720, AT4G23103, AT1G65550, AT5G06210, AT4G30097,
SOX, MLO13, AT5G49400, NAGK, AT2G40430, AT3G16740, AT2G25800, AT5G63290, AT3G52350, RPS28, AT2G33435, PDIL5-1, TOM20-2, AT3G15251, AT2G17705, PUM1, AT5G58410, AT1G75340, NBP35, LSMT-L, emb2411, HAM2, ADNT1, AT4G12540, TOC75-III,
AT2G21290, RRG, AT2G20060, AT1G26160, AT5G24980, PFK2, ERF10, AT1G24040, emb2742, MED22B, AT1G79260, AT3G50180, AT1G01940, AT1G27210, SKIP5, HVA22B, AT1G11010, AT5G59945, AT2G44255, HOS1, TOC75-IV, AT2G36430, Tic20-I, AT3G04490, ABCG8,
AT5G65170, MLO9, NF-YA6, AT2G20280, SWI3C, AT1G61540, AT5G22794, PRORP2, AT3G01920, AT5G47435, AT2G39530, STY2, RAD23A, AT1G57720, AT1G32610, AT2G39805, FEZ, LCL1, FACE2, AT1G52220, AT2G01820, AT3G05510, STP9, HVA22H, AT1G02960,
AT5G19025, PLS, PERK14, AT3G62120, AT1G14970, NF-YC11, AT3G03230, ELF7, AT1G02890, AT2G37240, AT5G07650, AT5G53010, AT3G56570, AT5G05550, IMS1, OGG1, AT3G54000, AT1G27400, SLO1, AT1G58684, FZF, UDG4, AT5G18180, AT1G01100, PRHA,
AT2G44735, AT1G15825, AT2G41130, AT3G44770, UMAMIT43-psi, AT2G34290, AT2G35220, CCS, XXT4, AT2G21680, FAMT, AGL30, UKL3, AT5G01175, CML37, AT1G20290, AT5G53070, AT4G18150, RPSAb, AT5G28660, PEP, AT1G32530, AT3G44840, AT5G16090, AT4G01400,
LST8-1, AT2G35050, AT3G24860, DIT2.1, AT5G58530, AGO5, AT5G08415, AT3G08750, AT1G32620, AT1G21610, BRM, ATCG00250, AT4G16710, AT5G48240, AT3G53890, AT1G17665, AT1G55880, SS4, ATCG00240, AT5G67220, AT1G12050, AT5G60430, AT1G31835, AT1G62181, AT4G10740,
AT4G26480, AT1G16740, AT1G75210, AT5G67170, AT4G14310, AT5G27390, SSP, AT1G23410, TEX1, AT4G33467, AT3G25210, AT3G23620, AT1G31870, UNE11, AT5G07890, PGSIP6, AT1G60080, RHB1A, AT1G75200, PRA1.E, AT5G46390, AT2G30560, AT5G63300, WRKY26, AT4G16510,
AT1G68140, CIPK18, AT3G26700, AT1G56180, AT1G20060, AT2G43370, FER3, RMI1, HSFA3, AT4G25550, RPI2, AT1G75335, AT2G01060, AT5G48830, AT3G04350, ABCB7, AT2G04540, HEN2, GLT1, AT4G12600, AT5G23535, AT3G15357, AT5G62580, AT3G63380, MAPKKK5,
AT4G39925, MAB1, AT2G46160, AT-IE, AT5G63550, SECE1, AT3G29310, AT1G03740, WRKY45, AT1G06840, RAE1, AT1G34360, AT3G06150, AT5G06120, EXO84B, AT4G23885, AT3G50825, AT2G17630, LBD19, CIB22, AT3G07760, AT1G16430, AT2G22400, AT2G38330, AT4G28020,
AT2G17030, AT1G04945, AT3G15250, AT1G51370, AT3G59068, FRL1, AT2G46900, ENO1, UBP17, NSN1, AT3G03100, AT4G30990, ARO1, ASA1, AT5G15870, AT2G17020, EMB3129, AT1G06960, AT3G05350, EMB1789, AT2G10608, CHR1, AT3G58140, NAC015, AT5G65207,
AT1G69070, UP6, AT3G07055, AT2G38660, LINC3, AT1G55890, AT5G53850, AT4G17760, AT1G16270, AT3G57210, CER7, RARE1, AT1G32630, WIN1, ELO3, IPP2, AT3G58600, AT5G27330, AT3G45443, AT1G71140, AT2G07521, ACP3, FIP2, CP12-3, AT4G25680,
AT3G29305, AT5G48835, AT5G63000, AT1G11020, AT3G22180, AT3G01313, SNM1, APR2, NRPB2, EDA12, AT2G29770, AT5G47030, AT3G61010, AT3G01316, XRN3, AT1G58150, AT1G53760, AT5G44330

Targets with a motif in a conserved element (1174):
AT5G07135, EMB2762, AT4G28652, BET10, NHL25, AT3G09680, AT3G61160, AT3G04840, XIF, VIP3, IMPA-7, ATRER1C1, AT5G27990, LGT9, AT3G48460, CRY3, AT1G62590, TRB2, AT2G07763, AT5G18200, AT2G02400, FP6, AT5G10130, OLEO1, AT5G04885,
AT1G71900, AT4G08460, RS27A, PS1, cPT9, AT1G31410, AT5G44540, AT5G62650, AT1G02350, PAO1, AT1G78250, AMK2, FAP1, AT2G34970, Y14, AT1G30890, ATKRS-1, LEJ1, AT2G22320, XRCC2, ATMG00940, SIGC, AT5G64670, AT4G03175, MYC3,
AT3G21351, AT2G31610, AT2G40660, AT4G38860, SDH1-2, GATL2, AT1G18280, AT2G07734, AT1G63110, ABCG4, AT5G24450, RANGAP1, HB20, AT5G42092, EXO70D3, AT2G20920, AT3G56830, EBS5, HB-8, AT5G61865, CESA2, AT1G33360, TET4, AT5G46430, AT2G21380,
AT1G06750, AT2G06960, AT2G19730, AT3G56770, MYB122, AT3G23660, ABCB12, AT3G51325, LFR, AT3G62422, EMB2261, AT5G51110, ASA2, AT3G11460, AT3G58660, AT1G01920, BMY2, AT3G17620, IRX9-L, AT3G04160, AT1G35830, ABCB29, RPS2, AT1G33290, AT3G63480,
AT5G49110, SK21, AT1G78990, AT1G80750, TIM17-1, AT3G50790, AT2G31140, HVA22K, AT5G10660, psbC, ESP1, AT1G17350, DEG2, ALG3, AT4G09649, FMO GS-OX5, UBC32, AT1G66510, AT3G47610, AT5G08090, AT3G12760, AT2G38430, RLP51, AT3G07215, AT4G18400,
CMT2, AT3G45400, AT3G12385, AT5G05965, AT2G43800, AT1G79290, GEK1, AT1G79780, AT1G56140, AT1G06730, TERT, AT1G63850, BETA-OHASE 1, PUB23, AT1G13610, AT5G19570, ENODL7, AT1G01830, ICDH, AT5G55580, GIF3, AT1G06200, DHAR3, AT3G06320, AT5G17370,
AT3G07300, AT5G14050, ASN3, AT1G12150, AT3G03150, ADR1-L2, atpE, AT2G01480, ARP5, AT1G27435, CSP3, AT2G39020, CPK5, ALDH5F1, SC35, RPL3P, AT1G19740, ATMG00285, AT5G20790, AT1G02816, CR4, AT5G17410, AT5G61550, AT4G27870, FHA2,
AT1G11220, AT3G08910, AT1G03022, AT5G47360, AT4G38290, SP1L5, TRM10, AT1G48460, AT4G40050, AT3G29330, FBS4, AT3G45040, AT1G73885, FBH4, PUB24, AT4G39345, HIT1, AQI, AT1G14990, SKIP6, AT2G07640, RPL24A, AT2G13550, AT4G18940, AT3G06970,
AT2G47830, AT1G15900, NPX1, LPA1, AT3G49100, LHB1B1, AT5G55210, AT3G17740, AT5G17360, AT1G12790, AT5G41761, AT1G69000, AT3G13223, MGT7, AT5G63520, AT2G35850, AT5G58610, AT3G06520, AT1G62780, ICME-LIKE2, AT5G12850, AT4G31430, E2F1, AT1G06210, AT4G35380,
AT3G24040, AT2G18400, PDE338, AT3G11450, AT2G29820, AT5G19680, AT1G44920, PUB17, AT5G07140, AT4G00342, AT4G18465, AT2G43871, AT1G11125, CUC2, NF-YC1, AT3G07530, AT3G62500, AT3G48660, AT5G05910, PP2-B1, AT5G02220, SAR1, AT3G56130, AT1G15240, AT1G16790,
AT2G02970, ATKDSA2, FASS, AT1G65720, AT1G27570, AT1G12020, AT5G01712, AT1G71850, CXE12, AT2G04790, CYP94B3, AT5G19960, CRK24, UCC2, AT2G18090, AT2G13440, AT4G24050, AT2G38680, MEF19, AT3G03010, AT3G06180, RAD54, AT1G29030, AT3G61800, MES17,
AT2G24960, SDG20, mtACP2, ABCG31, AT1G51090, AT3G16010, AT1G65020, AT5G53340, NRAMP1, AT3G61100, AT2G20970, SVL1, AT4G38120, AT5G02815, MS3, CYCP1;1, EME1A, AT1G49170, AT1G19960, AT1G33350, ITPK4, AT3G55160, MIRO1, AT4G35655, AT5G14680,
RALF23, SYN1, AT1G29250, AT5G02850, ACLA-3, MEE69, AT4G00893, KAC2, AT1G03760, AT5G67010, AT1G12244, PFK6, HDA14, AT4G23820, AT3G10060, AT2G01810, GLY2, emb2731, AT5G51900, ACD1-LIKE, AT3G15290, AT1G65230, AT1G33330, NAC019, AT2G48080,
AT5G63070, AT3G14390, MAPR3, SKIP2, AIRP2, AT3G44010, B160, PFL, SUS2, AT4G28430, AT4G15820, AT3G26890, AT1G70590, AT1G72570, AT5G20190, AT5G11460, AT1G08410, AT3G11590, AT1G57850, STY1, AT3G54250, AT3G49645, CAT5, AT2G44198, ABO6,
AT1G08400, AT1G73470, ATATH8, ATMG01380, CBL3, TUB1, AT2G18780, AtSPO22, AT2G21220, HKL3, EIF4B1, OFP16, AT2G39520, GLCAK, AT1G08710, AT2G28790, AT3G51190, BRXL1, GIP1, ABCI20, AT4G32510, AT1G80865, AT3G43410, BTI1, AT3G16300,
AT2G45530, NDB2, AT5G36280, UMAMIT42, AT3G48298, PHB2, AT1G27640, NAC066, RTL1, AT2G40990, AT3G62370, AT5G44760, AT1G14310, AT4G15030, AT5G10695, AT4G03460, THO5, AT5G05670, BLOS1, AT2G21960, AT5G06360, AT1G03650, AT1G20580, AT2G18410, AT2G21720,
MYB42, UGT85A4, AT3G12260, AT3G50130, AT3G45720, ATCG01200, ATMG00640, KDTA, MS5, AT4G32900, EDA9, AT2G20330, AT5G43590, AT5G52960, AT4G14805, AT1G23070, AT2G24390, AT1G10310, ORC3, ORC5, SUVH3, ATSUV3, AT1G53330, AT5G02830, SYP121,
ATGRIP, AT4G35850, UNE2, PAI1, RAP2.7, AT5G24170, ZPR4, AT5G58450, AT5G14860, HCEF1, AT2G20250, AT1G08280, AT1G60525, AT1G01730, AT1G29680, TLP11, SWC2, OCT3, AT3G51980, CSR1, AT4G30680, RUS1, AT1G69300, BAS1, BBM,
AT5G50890, AT1G70630, WTF1, AT1G26660, AT5G07960, AT2G21690, HSBP, AT5G50230, AT4G38225, CAT9, AT5G01710, AT1G25360, AT3G26630, AT2G14255, PPa4, AT5G16235, AT1G48640, PRMT3, LHCB6, AT5G62840, MES13, LBD41, AT3G50230, AT2G41760, HSP60-2,
AT2G21860, ELF4, ILP1, AT1G76020, AT4G01865, AT3G19360, AT3G62360, RAP2.9, AT2G24370, GLU2, AO1, AT4G13710, AT3G11960, ROS3, LWD2, AT3G13740, LCV1, AT3G01800, AT2G26450, MOS7, AT1G44960, PRP39, AT3G22980, AT5G35100, AGP13,
AT1G23680, AT1G24350, STP12, AT1G60505, ARP7, BGLU46, AT3G15260, SCI1, AT5G27950, AT1G71350, AT1G02160, AT3G13500, AT1G62790, AT5G11330, VPS45, TGA4, GXM2, AT5G19950, EMB1687, AT1G11510, AT1G63980, AT2G07751, AT1G07170, AT2G28960, AT1G63300,
MSH4, AT3G26360, AT5G49840, AT5G64680, AT3G06980, AT5G42120, RIPK, ULT1, AT2G24030, VAB1, PI4K GAMMA 7, AT4G14920, AT3G53440, AT1G01910, DOT2, AT2G19410, ATMG00290, AT2G17850, AT4G37380, AT1G28815, AT3G28695, AGD6, AT4G24030, AT1G02750, ABO5,
AT1G50510, ACC1, AT1G15830, PNM1, AT5G05450, cpHsc70-2, EC1.5, DYW1, AT4G25300, AT5G19300, RUS6, ERO2, MSRA5, AT5G14600, AT1G67792, ATS1, AT1G48360, FHY1, GDCH, BZIP60, AT5G05600, AT3G45880, AT3G56120, AT3G01085, AT4G39404,
AT5G55670, AT3G46450, AT2G47870, AT1G12030, PAB8, AT1G14780, AT4G01897, AT3G05250, AT5G08360, AT4G32960, AT3G25716, AT5G58480, AT4G18300, AT3G52960, HP6, APO4, AT4G30780, CCD7, AT1G74448, ABCB3, AT5G25080, AT2G14520, CLE40, AT2G31902, MYB119,
AT2G40010, AT5G35580, MGP3, TOM22-V, AT1G17090, MLH1, OTP85, AT5G65305, AT1G21350, AT1G70220, AT5G60700, AT4G31530, AT1G45000, AT3G03020, AT1G02740, AT2G22530, AT3G01060, ATG10, AT5G56460, EMB2752, AT4G38710, AT3G09720, ASHR2, AT3G12390, AT1G65950,
AT2G03320, BEH4, SBE2.2, AT3G62620, TIC21, NIT4, AT5G04520, CFIM-25, AT1G53325, PEX13, APC7, PP2-A15, NDPK2, AT4G23330, AT-HSFA5, AT5G01320, AT2G41225, AT5G61490, AT2G41830, AT5G58980, AT1G72500, AT3G09410, TOM2B, mtLPD2, AT4G39986,
GLB1, CFM2, AT3G02420, SVR1, AT3G01940, AT2G20784, SEC15B, GCH, XTH12, AT5G06670, AT5G61880, TRM11, AT4G19010, ATSTE24, AT2G20820, AT2G48100, AT2G47530, AT1G71370, ATRAD17, AT4G27100, AT3G06962, AT3G18295, AT5G06280, AT4G01040, SHOT1,
AT5G23130, ATTRX4, DEAR2, AT1G07119, AT3G10030, RS2Z32, AT1G24360, AT5G25070, AT1G73750, AT-HSFA7B, FTRA2, AT4G39838, AT1G70150, AT1G12160, CPK16, TIM23-1, OPT9, Fes1C, AT2G33847, PIRL2, BZIP53, TSA1, AT3G50800, AT2G37510, AT3G61790,
AT5G67630, AT4G33060, COS1, CAB1, NFXL2, AT1G77940, SDHAF2, AT1G68568, AT4G38495, VHA-E2, AT3G11100, MGT5, AT3G09580, PA200, EXO70B2, AT5G04670, AT5G05370, MEF29, ETR1, AT3G15280, rps15ab, NUDX25, AT1G08390, AT4G38932, MGDC,
AT5G61170, PGY1, EIF3E, MIR848, AT5G27970, TET12, AT4G31520, AT1G11640, HAG1, PHR1, MYB5, AT3G61111, HRD, AT5G42770, SNRK2.3, AT5G11340, NHX3, AT1G61415, AT5G18540, AT1G10720, SK20, AT1G79915, AT1G28540, RH36, AT3G45770,
AT-HF, AT4G35270, AT4G26055, AT2G03470, AT3G16990, AT5G05510, RBL2, PSKR2, RIE1, AT3G53580, FtsHi1, ATMG00140, MYB11, AT1G12130, AT2G21700, LARP6c, RAB7B, bHLH11, ABCI19, AT3G49410, AT3G42660, PHOS32, AT2G04230, AT5G55220, AT3G26430,
AT3G22410, AT5G41650, LPPbeta, AT4G18460, ATMG01370, AT1G10330, FC1, AT1G44770, AT1G61770, AT1G65080, AT5G15300, PTP1, SBP1, AT4G31695, CEV1, SCAR2, LOH1, AT3G02760, AT3G51320, AT5G16340, NDP1, CDF1, AT1G23750, AT5G61350, MSR2,
YLMG2, PEX11E, AT2G44200, AT1G48650, AT4G15020, AT5G24130, AT2G16800, ET2, AT5G58490, AT1G14230, AT5G08139, PLMT, LAX3, AT1G64107, AT1G09110, AT1G66900, UPL1, RBP47A, AT1G68730, AT5G40490, EMB3142, IMD2, AT5G47690, AT1G05840, AT1G63550,
INO80, ATRZ-1A, AT3G05130, AT1G74270, P5CS1, AT4G10815, AT5G65400, AT2G28600, AT3G01620, AT5G42940, AT4G36580, AT5G35945, UGT71B1, AT2G32415, AT1G27213, MIR414, AT2G44420, AT4G20790, AT1G18680, AT1G72030, NDL1, AT3G19460, AT5G05520, CCC1, PERK6,
STV1, AT3G61420, QUA1, DPMS1, AT1G72090, AT3G59980, ATCG00930, PRA1.B3, EC1.4, AT2G27660, PAT1, AT3G05746, AT2G30362, AT3G03610, AT1G30800, AT5G67411, AT1G54670, AT4G25315, AT2G37362, AT1G55265, STR16, ATMG00360, SETH3, AT5G21020, NOXY2,
SEN1, AT5G09655, AT3G01790, AT5G33280, Tic20-IV, AT4G28550, AT4G33355, AT4G28010, AT2G42020, AT1G72020, AT3G03160, MMH-1, AT5G26890, AT4G02820, AT3G19274, AT4G04790, AT1G33415, AT4G24025, AT3G07030, AT1G69350, AT5G42950, AT3G09860, AT3G09630, BIG, AT1G60545,
AT3G17626, ATDUF1, AT1G78790, MYB87, XCT, AT3G04780, ENA, AT1G14640, ISPF, AT5G01780, AT5G04810, AT1G52750, CRF1, AT4G02310, AT5G08110, scpl50, AT1G01890, AT4G15010, AT4G25070, emb1473, BAM7, AT4G37520, RS31a, DI21, AT4G21065,
AT1G06720, AT1G20691, NTRC, CH1, AT1G18560, AT5G16420, AT5G64730, WOX11, AT3G62450, GSL11, AT1G74060, AT3G45050, AT3G61810, EYE, AT2G31725, AT1G74450, AT1G80620, AT1G43245, AT2G33420, AT1G16445, AT1G43860, DAA1, TPR16, GAUT3, AT4G24231,
ACS10, Tic22-III, AT2G47020, CUL1, AT5G16860, AT3G03320, PMR5, AT4G11300, AT3G02650, AT1G22750, AT3G49910, BIOF, PSB28, AT1G28281, VHP2;2, EMB2219, AT4G09580, HB26, CIL, AT5G54860, AT5G13760, FUS5, AT2G28920, AT1G14060, HUB2,
AT4G08580, AT5G18661, AT2G04090, NUDX1, AT3G60480, AT2G25640, AKR2, PDF1.3, AT1G03150, AT2G24320, AGP16, AT3G10860, TFIIS, AT3G14120, FH4, AT5G66860, NIC2, WRKY39, PSAO, FHIT, AT4G10030, NHL22, RBP45A, RPT5B, AT1G56085,
MSH2, CDSP32, CNGC6, PCB2, PGPS2, NET3A, BAG5, AT1G05380, AT1G48560, AT1G28280, FEI1, AT2G24380, AT1G25275, WRKY15, AT1G05720, AT4G07950, AT5G47090, AT1G72170, AT5G14080, AT5G65495, PIMT2, EIF2, AT3G27240, TAF6B, AT1G21770,
AT5G38220, AT1G44780, FLA13, AT3G19508, AT1G14686, AT1G22320, AT5G40460, AT1G54680, AT3G09730, HMGB2, AT4G27852, AT2G43870, ER-ANT1, AT4G36808, MPK9, AT2G43720, SAF1, CKA3, AT3G57220, VRN5, AT3G15670, AOR, AT5G66840, AT1G03140, AT1G72530,
AT2G44040, AT5G65220, MORF6, RABA1g, AT2G23321, AT5G02280, AT1G30090, ATRPAC42, AT1G61353, AT5G11960, CalS7, SK2, AT3G57630, AT4G17085, AT5G01350, E1 ALPHA, AT1G74120, AT3G44190, AT1G11740, AT5G20370, AT4G23930, PID2, AT1G72100, AT4G27090, EMB2788,
GUN4, AT2G24360, AT3G18535, LACS6, AT1G64510, AT1G48550, FRO3, AT4G00585, AT2G23390, AT1G78280, OVA1, AT5G60963, SIP2, HBP1, SHI, AT3G58450, AT4G15810, AT1G06470, MAML-4, AT5G38212, AT3G09430, NAC070, AT1G17330, AT2G10550, LTPG1,
AT1G01725, AT1G79020, AT2G43120, AT4G39150, AT1G22860, ECR1, AT5G21378, MIR165a, DBP1, AT5G58160, CKB2, MBAC1, AT3G54750, AT5G55600, OPT3, AT3G61080, AT2G01021, AT5G35660, AT5G17040, OMR1, AT2G40760, AT5G05330, MRPL11, AT4G37280, PLA2-GAMMA,
AT2G32090, AT5G41690, AT3G48490, AT1G33250, AT5G41640, AT2G31600, AT5G58030, MATR, RAD23C, AT5G01940, AT2G47360, AT2G14830, AT2G39518, AT2G43235, CRSH, AT5G18390, AT5G61620, AT3G49190, CLPX, NAC077, AT1G74929, AT4G19400, EMB3143, PUX5, AT5G29560,
CLUB, AT1G48450, AT2G39000, MRH2, RAPTOR1, AT1G52630, AT2G37035, CPB, AT2G23070, TAF12, AT4G36050, AT4G06534, FLA20, AT3G44370, AT1G15930, AT3G11800, Lhca6, CPK18, AT1G51550, PDCB5, AT3G58110, AT2G38480, AT1G07160, AT1G55820

Family: ERF
Product: Integrase-type DNA-binding superfamily protein
